A KEGG organism pathway
Organism: Aeromonas mytilicola subsp. aquatica (Prokaryotes > Bacteria > other Gammaproteobacteria > Aeromonas)
Genes are placed on KEGG's reference pathway by orthology. The organism may not use every step.
Only part of this genome's gene assignments is listed here.

[Reactions]
* UDP-N-acetyl-alpha-D-glucosamine => UDP-N-acetyl-3-(1-carboxyvinyl)-D-glucosamine. Phosphoenolpyruvate + UDP-N-acetyl-alpha-D-glucosamine <=> UDP-N-acetyl-3-(1-carboxyvinyl)-D-glucosamine + Orthophosphate (R00660, EC 2.5.1.7). Catalysed by UDP-N-acetylglucosamine 1-carboxyvinyltransferase: murA (ACFWHB_01910).
* UDP-N-acetylmuramoyl-L-alanine => UDP-N-acetylmuramoyl-L-alanyl-D-glutamate. ATP + UDP-N-acetylmuramoyl-L-alanine + D-Glutamate <=> ADP + Orthophosphate + UDP-N-acetylmuramoyl-L-alanyl-D-glutamate (R02783, EC 6.3.2.9). Catalysed by UDP-N-acetylmuramoylalanine--D-glutamate ligase: murD (ACFWHB_02375).
* UDP-N-acetylmuramoyl-L-alanyl-gamma-D-glutamyl-L-lysine + D-Alanyl-D-alanine => UDPMurNAc(oyl-L-Ala-D-gamma-Glu-L-Lys-D-Ala-D-Ala). ATP + UDP-N-acetylmuramoyl-L-alanyl-gamma-D-glutamyl-L-lysine + D-Alanyl-D-alanine <=> ADP + Orthophosphate + UDPMurNAc(oyl-L-Ala-D-gamma-Glu-L-Lys-D-Ala-D-Ala) (R04573, EC 6.3.2.10). Catalysed by UDP-N-acetylmuramoyl-tripeptide--D-alanyl-D-alanine ligase: murF (ACFWHB_02365).
* UDPMurNAc(oyl-L-Ala-D-gamma-Glu-L-Lys-D-Ala-D-Ala) + di-trans,poly-cis-Undecaprenyl phosphate => MurAc(oyl-L-Ala-D-gamma-Glu-L-Lys-D-Ala-D-Ala)-diphospho-undecaprenol. UDPMurNAc(oyl-L-Ala-D-gamma-Glu-L-Lys-D-Ala-D-Ala) + di-trans,poly-cis-Undecaprenyl phosphate <=> UMP + MurAc(oyl-L-Ala-D-gamma-Glu-L-Lys-D-Ala-D-Ala)-diphospho-undecaprenol (R05629, EC 2.7.8.13). Catalysed by phospho-N-acetylmuramoyl-pentapeptide-transferase: mraY (ACFWHB_02370).
* MurAc(oyl-L-Ala-D-gamma-Glu-L-Lys-D-Ala-D-Ala)-diphospho-undecaprenol => Undecaprenyl-diphospho-N-acetylmuramoyl-(N-acetylglucosamine)-L-alanyl-gamma-D-glutamyl-L-lysyl-D-alanyl-D-alanine. MurAc(oyl-L-Ala-D-gamma-Glu-L-Lys-D-Ala-D-Ala)-diphospho-undecaprenol + UDP-N-acetyl-alpha-D-glucosamine <=> Undecaprenyl-diphospho-N-acetylmuramoyl-(N-acetylglucosamine)-L-alanyl-gamma-D-glutamyl-L-lysyl-D-alanyl-D-alanine + UDP (R05662, EC 2.4.1.227). Catalysed by UDP-N-acetylglucosamine--N-acetylmuramyl-(pentapeptide) pyrophosphoryl-undecaprenol N-acetylglucosamine transferase: murG (ACFWHB_02385).
* UDP-N-acetylmuramoyl-L-alanyl-D-glutamate => UDP-N-acetylmuramoyl-L-alanyl-gamma-D-glutamyl-meso-2,6-diaminopimelate. ATP + UDP-N-acetylmuramoyl-L-alanyl-D-glutamate + meso-2,6-Diaminoheptanedioate <=> ADP + Orthophosphate + UDP-N-acetylmuramoyl-L-alanyl-gamma-D-glutamyl-meso-2,6-diaminopimelate (R02788, EC 6.3.2.13). Catalysed by UDP-N-acetylmuramoyl-L-alanyl-D-glutamate--2,6-diaminopimelate ligase: murE (ACFWHB_02360).
* UDP-N-acetylmuramoyl-L-alanyl-gamma-D-glutamyl-meso-2,6-diaminopimelate + D-Alanyl-D-alanine => UDP-N-acetylmuramoyl-L-alanyl-D-glutamyl-6-carboxy-L-lysyl-D-alanyl-D-alanine. ATP + UDP-N-acetylmuramoyl-L-alanyl-gamma-D-glutamyl-meso-2,6-diaminopimelate + D-Alanyl-D-alanine <=> ADP + Orthophosphate + UDP-N-acetylmuramoyl-L-alanyl-D-glutamyl-6-carboxy-L-lysyl-D-alanyl-D-alanine (R04617, EC 6.3.2.10). Catalysed by UDP-N-acetylmuramoyl-tripeptide--D-alanyl-D-alanine ligase: murF.
* UDP-N-acetylmuramoyl-L-alanyl-D-glutamyl-6-carboxy-L-lysyl-D-alanyl-D-alanine + di-trans,poly-cis-Undecaprenyl phosphate => Undecaprenyl-diphospho-N-acetylmuramoyl-L-alanyl-D-glutamyl-meso-2,6-diaminopimeloyl-D-alanyl-D-alanine. UDP-N-acetylmuramoyl-L-alanyl-D-glutamyl-6-carboxy-L-lysyl-D-alanyl-D-alanine + di-trans,poly-cis-Undecaprenyl phosphate <=> UMP + Undecaprenyl-diphospho-N-acetylmuramoyl-L-alanyl-D-glutamyl-meso-2,6-diaminopimeloyl-D-alanyl-D-alanine (R05630, EC 2.7.8.13). Catalysed by phospho-N-acetylmuramoyl-pentapeptide-transferase: mraY.
* Undecaprenyl-diphospho-N-acetylmuramoyl-L-alanyl-D-glutamyl-meso-2,6-diaminopimeloyl-D-alanyl-D-alanine => Undecaprenyl-diphospho-N-acetylmuramoyl-(N-acetylglucosamine)-L-alanyl-D-glutamyl-meso-2,6-diaminopimeloyl-D-alanyl-D-alanine. Undecaprenyl-diphospho-N-acetylmuramoyl-L-alanyl-D-glutamyl-meso-2,6-diaminopimeloyl-D-alanyl-D-alanine + UDP-N-acetyl-alpha-D-glucosamine <=> Undecaprenyl-diphospho-N-acetylmuramoyl-(N-acetylglucosamine)-L-alanyl-D-glutamyl-meso-2,6-diaminopimeloyl-D-alanyl-D-alanine + UDP (R05032, EC 2.4.1.227). Catalysed by UDP-N-acetylglucosamine--N-acetylmuramyl-(pentapeptide) pyrophosphoryl-undecaprenol N-acetylglucosamine transferase: murG.
* D-Alanine <=> D-Alanyl-D-alanine. ATP + 2 D-Alanine <=> ADP + Orthophosphate + D-Alanyl-D-alanine (R01150, EC 6.3.2.4). Catalysed by D-alanine-D-alanine ligase: ACFWHB_10020.
* trans,trans-Farnesyl diphosphate => di-trans,poly-cis-Undecaprenyl diphosphate. trans,trans-Farnesyl diphosphate + 8 Isopentenyl diphosphate <=> di-trans,poly-cis-Undecaprenyl diphosphate + 8 Diphosphate (R06447, EC 2.5.1.31). Catalysed by undecaprenyl diphosphate synthase: uppS (ACFWHB_05360).
* di-trans,poly-cis-Undecaprenyl diphosphate => di-trans,poly-cis-Undecaprenyl phosphate. di-trans,poly-cis-Undecaprenyl diphosphate + H2O <=> di-trans,poly-cis-Undecaprenyl phosphate + Orthophosphate (R05627, EC 3.6.1.27). Catalysed by undecaprenyl-diphosphatase: bacA (ACFWHB_20330).

[Other genes on the map]
* ACFWHB_02355: penicillin-binding transpeptidase domain-containing protein [K03587; EC 3.4.16.4]
* ftsW (ACFWHB_02380): peptidoglycan glycosyltransferase [K03588; EC 2.4.99.28]
* mtgA (ACFWHB_11435): peptidoglycan glycosyltransferase [K03814; EC 2.4.99.28]
* mrcB (ACFWHB_03885): penicillin-binding protein 1B [K05365; EC 2.4.99.28, 3.4.16.4]
* pbpC (ACFWHB_13795): penicillin-binding protein 1C [K05367; EC 2.4.99.28]
* mrdA (ACFWHB_16090): penicillin-binding protein 2 [K05515; EC 3.4.16.4]
* rodA (ACFWHB_16095): peptidoglycan glycosyltransferase [K05837; EC 2.4.99.28]

This pathway is Peptidoglycan biosynthesis - Aeromonas mytilicola subsp. aquatica.
KEGG pathway amyq00550
Class: Metabolism > Glycan biosynthesis and metabolism
